A KEGG organism pathway
Organism: Blastococcus saxobsidens (Prokaryotes > Bacteria > Actinomycetota > Blastococcus)
Projected from a reference pathway through KEGG orthologs, so not all of it need apply to this organism.

## Reactions
Acetyl-CoA => Malonyl-CoA. ATP + Acetyl-CoA + HCO3- <=> ADP + Orthophosphate + Malonyl-CoA (R00742, EC 6.4.1.2). Catalysed by acetyl-CoA/propionyl-CoA/long-chain acyl-CoA carboxylase, biotin carboxylase, biotin carboxyl carrier protein: bccA (BLASA_4153); acetyl-CoA/propionyl-CoA carboxylase carboxyl transferase subunit: pccB (BLASA_1970).
Malonyl-CoA + Acyl-carrier protein => Malonyl-[acyl-carrier protein]. Malonyl-CoA + Acyl-carrier protein <=> CoA + Malonyl-[acyl-carrier protein] (R01626, EC 2.3.1.39). Catalysed by [acyl-carrier-protein] S-malonyltransferase: fabD (BLASA_1974).
Long-chain trans-2-enoyl-[acyl-carrier protein] => Long-chain acyl-[acyl-carrier protein]. Long-chain acyl-[acyl-carrier protein] + NAD+ <=> Long-chain trans-2-enoyl-[acyl-carrier protein] + NADH + H+ (R13261, EC 1.3.1.118). Catalysed by meromycolic acid enoyl-[acyl-carrier protein] reductase: inhA (BLASA_3113).
Very-long-chain trans-2-enoyl-[acyl-carrier protein] => Very-long-chain acyl-[acyl-carrier protein]. Very-long-chain acyl-[acyl-carrier protein] + NAD+ <=> Very-long-chain trans-2-enoyl-[acyl-carrier protein] + NADH + H+ (R13265, EC 1.3.1.118). Catalysed by meromycolic acid enoyl-[acyl-carrier protein] reductase: inhA.
Ultra-long-chain mono-unsaturated trans-2-enoyl-[acyl-carrier protein] => Ultra-long-chain mono-unsaturated acyl-[acyl-carrier protein]. Ultra-long-chain mono-unsaturated acyl-[acyl-carrier protein] + NAD+ <=> Ultra-long-chain mono-unsaturated trans-2-enoyl-[acyl-carrier protein] + NADH + H+ (R13269, EC 1.3.1.118). Catalysed by meromycolic acid enoyl-[acyl-carrier protein] reductase: inhA.
Ultra-long-chain di-unsaturated trans-2-enoyl-[acyl-carrier protein] => Ultra-long-chain di-unsaturated acyl-[acyl-carrier protein]. Ultra-long-chain di-unsaturated acyl-[acyl-carrier protein] + NAD+ <=> Ultra-long-chain di-unsaturated trans-2-enoyl-[acyl-carrier protein] + NADH + H+ (R13273, EC 1.3.1.118). Catalysed by meromycolic acid enoyl-[acyl-carrier protein] reductase: inhA.
Very-long-chain acyl-CoA => Very-long-chain alpha-carboxyacyl-CoA. ATP + Very-long-chain acyl-CoA + HCO3- <=> ADP + Orthophosphate + Very-long-chain alpha-carboxyacyl-CoA (R13256, EC 6.4.1.-). Catalysed by acetyl-CoA/propionyl-CoA/long-chain acyl-CoA carboxylase, biotin carboxylase, biotin carboxyl carrier protein: bccA; propionyl-CoA/long-chain acyl-CoA carboxylase carboxyl transferase subunit: pccB2 (BLASA_4149); acyl-CoA carboxylase epsilon subunit: BLASA_4150.
Apo-[acyl-carrier protein] => Acyl-carrier protein. CoA + Apo-[acyl-carrier protein] <=> Adenosine 3',5'-bisphosphate + Acyl-carrier protein (R01625, EC 2.7.8.7). Catalysed by holo-[acyl-carrier protein] synthase: acpS (BLASA_4254).

## Other genes on the map
BLASA_0224: putative acyl carrier protein [K02078]
BLASA_1972: Acyl carrier protein (ACP) [K02078]
BLASA_4857: Fatty acid desaturase [K03921; EC 1.14.19.2, 1.14.19.11, 1.14.19.26]

## Compounds on the reference map, across all species
Acetyl-CoA; D-Glucose; Malonyl-CoA; Acyl-carrier protein; alpha,alpha-Trehalose; Malonyl-[acyl-carrier protein]; Long-chain acyl-CoA; Apo-[acyl-carrier protein]; Long-chain acyl-[acyl-carrier protein]; Very-long-chain acyl-CoA; Glucose monomycolate; Very-long-chain alpha-carboxyacyl-CoA; Long-chain 3-oxoacyl-[acyl-carrier protein]; Long-chain (3R)-3-hydroxyacyl-[acyl-carrier protein]; Long-chain trans-2-enoyl-[acyl-carrier protein]; Very-long-chain acyl-[acyl-carrier protein]; Very-long-chain 3-oxoacyl-[acyl-carrier protein]; Very-long-chain (3R)-3-hydroxyacyl-[acyl-carrier protein]; Very-long-chain trans-2-enoyl-[acyl-carrier protein]; Ultra-long-chain mono-unsaturated acyl-[acyl-carrier protein]; Ultra-long-chain mono-unsaturated 3-oxo-fatty acyl-[acyl-carrier protein]; Ultra-long-chain mono-unsaturated (3R)-3-hydroxyacyl-[acyl-carrier protein]; Ultra-long-chain mono-unsaturated trans-2-enoyl-[acyl-carrier protein]; Ultra-long-chain di-unsaturated acyl-[acyl-carrier protein]; Ultra-long-chain di-unsaturated 3-oxo-fatty acyl-[acyl-carrier protein]; Ultra-long-chain di-unsaturated (3R)-3-hydroxyacyl-[acyl-carrier protein]; Ultra-long-chain di-unsaturated trans-2-enoyl-[acyl-carrier protein]; Meromycolic acid; Meromycoloyl-[acp Pks13]; Trehalose mycolic-beta-ketoester; Trehalose monomycolate; Trehalose dimycolate; Mycolic acid; mAGP

This pathway is Mycolic acid biosynthesis - Blastococcus saxobsidens.
KEGG pathway bsd00074
Class: Metabolism > Lipid metabolism

Mycolic acids are alpha-alkyl, beta-hydroxy long-chain fatty acids, which are essential components of the cell walls of mycobacteria and related bacteria such as Nocardia and Rhodococcus. The structures of mycolic acids are composed of a meromycolic chain and an alpha-branch. Functional groups and carbon chain lengths vary depending on the genus, species and strain levels of bacteria. Corynebacteria also synthesize mycolic acids, called corynomycolic acids, which are shorter and less modified than mycobacterial mycolic acids. In mycobacteria, the biosynthetic pathway starts with de novo synthesis and elongation of fatty acids by FAS I and FAS II, respectively. FAS II products undergo further elongation, desaturation and modification to produce meromycolic acids, while carboxylation of very-long-chain acyl-CoA further elongated by FAS I yields carboxyacyl-CoA (alpha-branch). Mycolic beta-ketoester formed by condensation of the activated meromycolic chain and the carboxylated acyl chain, upon reduction, leads to the mature mycolate, TMM (trehalose monomycolate). Mycolyltransferase (Ag85) then catalyzes the transfer of a mycolate from TMM to the cell wall arabinogalactan and to other TMMs to form mAGP and TDM (trehalose dimycolate), respectively.

## Related pathways
Fatty acid biosynthesis; Starch and sucrose metabolism; Arabinogalactan biosynthesis - Mycobacterium
